Protein ubiquitination in Pseudozyma hubeiensis SY62

Class: Protein modification. Proteins placed by automatic annotation (unreviewed entries).

Other members. Genes: PHSY_000524 (R9NWP5), PHSY_002631 (R9P1E8), PHSY_003969 (R9P516), PHSY_000920 (R9P5K3), PHSY_004264 (R9P5P7), PHSY_004210 (R9P5V5), PHSY_005693 (R9P9S4), PHSY_002940 (R9PBD6), PHSY_003276 (R9PC94), PHSY_006819 (R9PCY2), PHSY_006957 (R9PDD7), PHSY_007015 (R9PDH2)
